# Gtpbp8
Organism: Rattus norvegicus (translated from human by orthology)
Identifier: Q5BK22
Protein name: GTP-binding protein 8

Regulation collected from pathway and interaction resources:
Foxp3 regulates transcription of Gtpbp8 [HTRIdb; PMID 20554955]